Tetrahydrofolate biosynthesis in Rhodopirellula bahusiensis

Class: Cofactor biosynthesis. Proteins placed by automatic annotation (unreviewed entries).

Sub-pathway: 7,8-dihydrofolate from 2-amino-4-hydroxy-6-hydroxymethyl-7,8-dihydropteridine diphosphate and 4-aminobenzoate
Step 1 of 2: dihydropteroate synthase (EC 2.5.1.15). Genes: folP (CEE69_14060, A0A2G1W6A7)
  (7,8-dihydropterin-6-yl)methyl diphosphate + 4-aminobenzoate = 7,8-dihydropteroate + diphosphate [RHEA:19949]

Not placed at a step:
Other members. Genes: CEE69_20545 (A0A2G1W348), folK (CEE69_03985, A0A2G1WBY3)
